Coenzyme F420 biosynthesis in Methanimicrococcus blatticola

Class: Cofactor biosynthesis. Proteins placed by automatic annotation (unreviewed entries).

Member: 2-phospho-L-lactate guanylyltransferase (EC 2.7.7.68). Genes: cofC (C7391_0724, A0A484F585)
  (2S)-2-phospholactate + GTP + H(+) = (2S)-lactyl-2-diphospho-5'-guanosine + diphosphate [RHEA:63424]
Member: 2-phospho-L-lactate transferase (EC 2.7.8.28). Genes: cofD (C7391_0947, A0A484F4P0)
  (2S)-lactyl-2-diphospho-5'-guanosine + 7,8-didemethyl-8-hydroxy-5-deazariboflavin = oxidized coenzyme F420-0 + GMP + H(+) [RHEA:63444]
Other members. Genes: C7391_0562 (A0A484F6Q5)
